Pathway: Arachidonic acid metabolism - Gymnodraco acuticeps
KEGG pathway gacu00590
Organism: Gymnodraco acuticeps (Eukaryotes > Animals > Fishes > other Teleostei)
Derived from the reference map by orthology, which does not show that the pathway is active here.
Class: Metabolism > Lipid metabolism

## Reactions
- Phosphatidylcholine <=> Arachidonate. Phosphatidylcholine + H2O <=> 1-Acyl-sn-glycero-3-phosphocholine + Arachidonate (R01317, EC 3.1.1.4). Catalysed by secretory phospholipase A2: proca1 (117540382), pla2g12b (117542199), pla2g1b (117543964), zgc:92162 (117548337), pla2g3 (117551255), 117554923, 117554926, 117554927, pla2g12a (117555362), 117562495; phospholipase B1, membrane-associated: 117548758, plb1 (117553146), si:dkey-177p2.18 (117558855); cytosolic phospholipase A2: pla2g4ab (117542413); HRAS-like suppressor 3: 117543545, 117558897.
- Arachidonate => Prostaglandin G2. Arachidonate + 2 Oxygen <=> Prostaglandin G2 (R01590, EC 1.14.99.1). Catalysed by prostaglandin-endoperoxide synthase 1: 117546073, ptgs1 (117552110); prostaglandin-endoperoxide synthase 2: ptgs2b (117542427).
- Prostaglandin G2 => Prostaglandin H2. Prostaglandin H2 + Acceptor + H2O <=> Prostaglandin G2 + Reduced acceptor (R00073, EC 1.14.99.1). Catalysed by prostaglandin-endoperoxide synthase 1: 117546073, ptgs1; prostaglandin-endoperoxide synthase 2: ptgs2b.
- Prostaglandin F2alpha => 15-Keto-prostaglandin F2alpha. Prostaglandin F2alpha + NAD+ <=> 15-Keto-prostaglandin F2alpha + NADH + H+ (R02683, EC 1.1.1.141). Catalysed by 15-hydroxyprostaglandin dehydrogenase (NAD): 117540120, 117540182, hpgd (117551587).
- Prostaglandin H2 <=> Prostaglandin E2 (R02265, EC 5.3.99.3). Catalysed by microsomal prostaglandin-E synthase 2: ptgesl (117555276); microsomal prostaglandin-E synthase 1: ptges (117561455); cytosolic prostaglandin-E synthase: ptges3a (117542086).
- Prostaglandin E2 => (5Z,13E)-11alpha-Hydroxy-9,15-dioxoprost-5,13-dienoate. Prostaglandin E2 + NAD+ <=> (5Z,13E)-11alpha-Hydroxy-9,15-dioxoprost-5,13-dienoate + NADH + H+ (R02580, EC 1.1.1.141). Catalysed by 15-hydroxyprostaglandin dehydrogenase (NAD): 117540120, 117540182, hpgd.
- (5Z,13E)-11alpha-Hydroxy-9,15-dioxoprost-5,13-dienoate => (5Z)-11alpha-Hydroxy-9,15-dioxoprostanoate. (5Z)-11alpha-Hydroxy-9,15-dioxoprostanoate + NAD+ <=> (5Z,13E)-11alpha-Hydroxy-9,15-dioxoprost-5,13-dienoate + NADH + H+ (R04556, EC 1.3.1.48). Catalysed by prostaglandin reductase 3: 117555140; prostaglandin reductase 1: 117539187; prostaglandin reductase 2: ptgr2 (117558825).
- (5Z,13E)-11alpha-Hydroxy-9,15-dioxoprost-5,13-dienoate => (5Z)-11alpha-Hydroxy-9,15-dioxoprostanoate. (5Z)-11alpha-Hydroxy-9,15-dioxoprostanoate + NADP+ <=> (5Z,13E)-11alpha-Hydroxy-9,15-dioxoprost-5,13-dienoate + NADPH + H+ (R04557, EC 1.3.1.48). Catalysed by prostaglandin reductase 3: 117555140; prostaglandin reductase 1: 117539187; prostaglandin reductase 2: ptgr2.
- Prostaglandin E2 => Prostaglandin F2alpha. Prostaglandin F2alpha + NADP+ <=> Prostaglandin E2 + NADPH + H+ (R02581, EC 1.1.1.184, 1.1.1.189). Catalysed by carbonyl reductase 1: 117553824.
- Prostaglandin H2 <=> Prostaglandin D2 (R02266, EC 5.3.99.2). Catalysed by prostaglandin-H2 D-isomerase: 117535351, 117535361.
- Prostaglandin H2 <=> Prostaglandin I2 (R02267, EC 5.3.99.4). Catalysed by prostacyclin synthase: ptgis (117548091), 117551182.
- Prostaglandin H2 <=> Thromboxane A2 (R02268, EC 5.3.99.5). Catalysed by thromboxane-A synthase: tbxas1 (117550816).
- Prostaglandin H2 => Prostaglandin F2alpha. Thioredoxin + Prostaglandin H2 <=> Thioredoxin disulfide + Prostaglandin F2alpha (R09506, EC 1.11.1.20). Catalysed by prostamide/prostaglandin F2alpha synthase: prxl2b (117548036).
- Arachidonate => 15(S)-HPETE. Arachidonate + Oxygen <=> 15(S)-HPETE (R01593, EC 1.13.11.33). Catalysed by arachidonate 15-lipoxygenase (second type) / 8-lipoxygenase (S-type): 117537746, 117537750.
- 15(S)-HPETE => (15S)-15-Hydroxy-5,8,11-cis-13-trans-eicosatetraenoate. 2 Glutathione + 15(S)-HPETE <=> Glutathione disulfide + (15S)-15-Hydroxy-5,8,11-cis-13-trans-eicosatetraenoate + H2O (R07035, EC 1.11.1.12). Catalysed by phospholipid-hydroperoxide glutathione peroxidase: 117532617, gpx4a (117555205).
- 15(S)-HPETE <=> 15H-11,12-EETA (R07042, EC 1.14.14.1). Catalysed by cytochrome P450 family 2 subfamily J: 117556494.
- 15H-11,12-EETA => 11,12,15-THETA. 15H-11,12-EETA + H2O <=> 11,12,15-THETA (R07044, EC 1.14.14.1). Catalysed by cytochrome P450 family 2 subfamily J: 117556494.
- 15(S)-HPETE <=> 11H-14,15-EETA (R07043, EC 1.14.14.1). Catalysed by cytochrome P450 family 2 subfamily J: 117556494.
- 11H-14,15-EETA => 11,14,15-THETA. 11H-14,15-EETA + H2O <=> 11,14,15-THETA (R07045, EC 1.14.14.1). Catalysed by cytochrome P450 family 2 subfamily J: 117556494.
- Arachidonate => 5(S)-HPETE. Arachidonate + Oxygen <=> 5(S)-HPETE (R01595, EC 1.13.11.34). Catalysed by arachidonate 5-lipoxygenase: alox5a (117538242).
- 5(S)-HPETE => Leukotriene A4. 5(S)-HPETE <=> Leukotriene A4 + H2O (R03058, EC 1.13.11.34). Catalysed by arachidonate 5-lipoxygenase: alox5a.
- Leukotriene A4 => Leukotriene B4. Leukotriene A4 + H2O <=> Leukotriene B4 (R03057, EC 3.3.2.6). Catalysed by leukotriene-A4 hydrolase: lta4h (117535250).
- Leukotriene B4 => 12-Keto-leukotriene B4. Leukotriene B4 + NAD+ <=> 12-Keto-leukotriene B4 + H+ + NADH (R03863, EC 1.3.1.48). Catalysed by prostaglandin reductase 3: 117555140; prostaglandin reductase 1: 117539187; prostaglandin reductase 2: ptgr2.
- Leukotriene B4 => 12-Keto-leukotriene B4. Leukotriene B4 + NADP+ <=> 12-Keto-leukotriene B4 + H+ + NADPH (R03864, EC 1.3.1.48). Catalysed by prostaglandin reductase 3: 117555140; prostaglandin reductase 1: 117539187; prostaglandin reductase 2: ptgr2.
- Leukotriene C4 => Leukotriene D4. Leukotriene C4 + H2O <=> Leukotriene D4 + L-Glutamate (R09875, EC 3.4.19.14). Catalysed by gamma-glutamyltranspeptidase / glutathione hydrolase / leukotriene-C4 hydrolase: ggt5a (117543844), ggt1a (117543980), ggt5b (117558147), 117558152, 117558164.
- 5(S)-HPETE => 5(S)-HETE. 2 Glutathione + 5(S)-HPETE <=> Glutathione disulfide + 5(S)-HETE + H2O (R07034, EC 1.11.1.12). Catalysed by phospholipid-hydroperoxide glutathione peroxidase: 117532617, gpx4a.
- Arachidonate => 12(S)-HPETE. Arachidonate + Oxygen <=> 12(S)-HPETE (R01596, EC 1.13.11.31). Catalysed by arachidonate 12-lipoxygenase: alox12 (117535413).
- 12(S)-HPETE <=> Hepoxilin A3 (R07039, EC 5.4.4.7). Catalysed by hydroperoxy icosatetraenoate dehydratase/isomerase: 117537535, 117537537.
- 12(S)-HPETE <=> Hepoxilin B3 (R07040, EC 5.4.4.7). Catalysed by hydroperoxy icosatetraenoate dehydratase/isomerase: 117537535, 117537537.
- 12(S)-HPETE => 12(S)-HETE. 2 Glutathione + 12(S)-HPETE <=> Glutathione disulfide + 12(S)-HETE + H2O (R13043, EC 1.11.1.12). Catalysed by phospholipid-hydroperoxide glutathione peroxidase: 117532617, gpx4a.
- 12(S)-HPETE => 12-OxoETE. 12(S)-HPETE <=> 12-OxoETE + H2O (R13045, EC 4.2.1.152). Catalysed by hydroperoxy icosatetraenoate dehydratase/isomerase: 117537535, 117537537.
- 12(R)-HPETE => 12-OxoETE. 12(R)-HPETE <=> 12-OxoETE + H2O (R13044, EC 4.2.1.152). Catalysed by hydroperoxy icosatetraenoate dehydratase/isomerase: 117537535, 117537537.
- Arachidonate => 20-HETE. Arachidonate + [Reduced NADPH---hemoprotein reductase] + Oxygen <=> 20-HETE + [Oxidized NADPH---hemoprotein reductase] + H2O (R07041, EC 1.14.14.80). Catalysed by long-chain fatty acid omega-monooxygenase: cyp2u1 (117555302).
- Arachidonate => 19(S)-HETE. Arachidonate + [Reduced NADPH---hemoprotein reductase] + Oxygen <=> 19(S)-HETE + [Oxidized NADPH---hemoprotein reductase] + H2O (R07046, EC 1.14.14.1, 1.14.14.80). Catalysed by cytochrome P450 family 2 subfamily J: 117556494; long-chain fatty acid omega-monooxygenase: cyp2u1.
- Arachidonate => 14,15-EET. Arachidonate + Oxygen + NADPH + H+ <=> 14,15-EET + NADP+ + H2O (R07048, EC 1.14.14.1). Catalysed by cytochrome P450 family 2 subfamily J: 117556494.
- Arachidonate => 11,12-EET. Arachidonate + Oxygen + NADPH + H+ <=> 11,12-EET + NADP+ + H2O (R07050, EC 1.14.14.1). Catalysed by cytochrome P450 family 2 subfamily J: 117556494.
- Arachidonate => 8,9-EET. Arachidonate + Oxygen + NADPH + H+ <=> 8,9-EET + NADP+ + H2O (R07051, EC 1.14.14.1). Catalysed by cytochrome P450 family 2 subfamily J: 117556494.
- Arachidonate => 5,6-EET. Arachidonate + Oxygen + NADPH + H+ <=> 5,6-EET + NADP+ + H2O (R07052, EC 1.14.14.1). Catalysed by cytochrome P450 family 2 subfamily J: 117556494.
- Arachidonate => 8(S)-HPETE. Arachidonate + Oxygen <=> 8(S)-HPETE (R07053, EC 1.13.11.-). Catalysed by arachidonate 15-lipoxygenase (second type) / 8-lipoxygenase (S-type): 117537746, 117537750.
